Mitochondrial unfolded protein response (UPRmt)

Organism: Plasmodium falciparum
Source: Reactome R-PFA-9841251

Inferred computationally, by protein orthology, from the curated human pathway; names of forms and residue numbers follow that pathway's proteins.

PMID: 27350246, 27426517, 24324009, 12198143, 21486948, 35908669, 38136659, 28470001, 11139588, 28799020, 28566324, 29165426, 19652361, 30049264, 17849004, 37286597

Part of: Cellular responses to stress

Steps:

Reaction 1: Reactive oxygen species oxidize DNAJA1
DNAJA4 (PF3D7_1437900) + ROS -> SOH-C149,C150-DNAJA1 (PF3D7_1437900)
Takes place in: cytosol
Where:
  ROS = reactive oxygen species
  SOH-C149,C150-DNAJA1 (PF3D7_1437900): with L-cysteine sulfenic acid at 149, L-cysteine sulfenic acid at 150
PMID: 37286597

Participating genes (1): PF3D7_1437900